Carbohydrate-active enzymes of one genome, by CAZy family (locus or protein name [GenBank protein]).
Glycoside Hydrolases (GH) in 1535 proteins; GlycosylTransferases (GT) in 1809 proteins; Polysaccharide Lyases (PL) in 130 proteins; Carbohydrate Esterases (CE) in 308 proteins; Auxiliary Activitys (AA) in 237 proteins; Carbohydrate-Binding Modules (CBM) in 450 proteins

CBM18
  BOLC102_C08P040070.1_BOLC102_V1 [CAN6904284.1]
  BOLC102_C03P043240.1_BOLC102_V1 (fragment) [CAN6809443.1]
  BOLBOS01_C03P042670.1_BOLBOS01_V1 [CAN6818071.1]
CBM18+CBM18+GH19
  BOLC102_C03P048170.1_BOLC102_V1 [CAN6810334.1]
  BOLBOS01_C03P047520.1_BOLBOS01_V1 [CAN6819041.1]
CBM18+GH19
  BOLC102_C04P074730.1_BOLC102_V1 [CAN6836153.1]
  BOLBOS01_C03P029140.1_BOLBOS01_V1 [CAN6815365.1]
  BOLBOS01_C03P029210.1_BOLBOS01_V1 [CAN6815379.1]
  BOLC102_C03P048210.1_BOLC102_V1 [CAN6810342.1]
  BOLBOS01_C03P029130.1_BOLBOS01_V1 [CAN6815363.1]
  BOLBOS01_C03P047570.1_BOLBOS01_V1 [CAN6819051.1]
  BOLC102_C04P074920.1_BOLC102_V1 [CAN6836191.1]
  BOLC102_C04P004890.1_BOLC102_V1 [CAN6823466.1]
  BOLBOS01_C01P062740.1_BOLBOS01_V1 [CAN6926306.1]
  BOLBOS01_C03P029180.1_BOLBOS01_V1 [CAN6815373.1]
  BOLBOS01_C03P022720.1_BOLBOS01_V1 [CAN6814082.1]
  BOLBOS01_C08P043740.1_BOLBOS01_V1 [CAN6897869.1]
  BOLC102_C03P030540.1_BOLC102_V1 [CAN6808173.1]
  BOLBOS01_C04P081450.1_BOLBOS01_V1 [CAN6844908.1]
  BOLC102_C03P048220.1_BOLC102_V1 (fragment) [CAN6810344.1]
  BOLBOS01_C09P026230.1_BOLBOS01_V1 [CAN6866191.1]
  BOLBOS01_C08P043690.1_BOLBOS01_V1 [CAN6897859.1]
  BOLC102_C05P058840.1_BOLC102_V1 [CAN6893885.1]
  BOLC102_C03P030550.1_BOLC102_V1 [CAN6808174.1]
  BOLC102_C03P030560.1_BOLC102_V1 [CAN6808175.1]
  BOLC102_C03P030600.1_BOLC102_V1 [CAN6808179.1]
  BOLC102_C03P020850.1_BOLC102_V1 [CAN6807204.1]
  BOLBOS01_C04P004710.1_BOLBOS01_V1 [CAN6830817.1]
  BOLC102_C03P030640.1_BOLC102_V1 [CAN6808183.1]
  BOLBOS01_C03P029150.1_BOLBOS01_V1 [CAN6815367.1]
  BOLC102_C04P004910.1_BOLC102_V1 [CAN6823470.1]
  BOLBOS01_C04P013920.1_BOLBOS01_V1 [CAN6832660.1]
  BOLBOS01_C01P062780.1_BOLBOS01_V1 [CAN6926310.1]
  BOLBOS01_C04P004720.1_BOLBOS01_V1 [CAN6830819.1]
  BOLBOS01_C03P019970.1_BOLBOS01_V1 [CAN6813532.1]
  BOLC102_C03P023930.1_BOLC102_V1 [CAN6807512.1]
  BOLC102_C09P024980.1_BOLC102_V1 [CAN6857753.1]
  BOLBOS01_C05P060700.1_BOLBOS01_V1 [CAN6887311.1]
  BOLC102_C04P014170.1_BOLC102_V1 [CAN6825321.1]
  BOLBOS01_C04P018080.1_BOLBOS01_V1 [CAN6833492.1]
  BOLC102_C08P040090.1_BOLC102_V1 [CAN6904288.1]
  BOLC102_C01P058200.1_BOLC102_V1 [CAN6921203.1]
  BOLBOS01_C03P029120.1_BOLBOS01_V1 [CAN6815361.1]
  BOLBOS01_C04P081460.1_BOLBOS01_V1 [CAN6844910.1]
  BOLBOS01_C03P029160.1_BOLBOS01_V1 [CAN6815369.1]
  BOLC102_C03P030580.1_BOLC102_V1 [CAN6808177.1]
  BOLC102_C04P074930.1_BOLC102_V1 [CAN6836193.1]
  BOLC102_C01P058160.1_BOLC102_V1 [CAN6921195.1]
CBM20
  BOLC102_C03P001120.1_BOLC102_V1 [CAN6804938.1]
  BOLBOS01_C09P006720.1_BOLBOS01_V1 [CAN6862291.1]
  BOLC102_C09P006420.1_BOLC102_V1 [CAN6854041.1]
  BOLBOS01_C03P000600.1_BOLBOS01_V1 [CAN6809657.1]
  BOLBOS01_C02P068270.1_BOLBOS01_V1 [CAN6858770.1]
  BOLC102_C02P065760.1_BOLC102_V1 [CAN6850161.1]
  BOLC102_C03P000590.1_BOLC102_V1 [CAN6804835.1]
CBM20+CBM20+GH77
  BOLBOS01_C04P002450.1_BOLBOS01_V1 [CAN6830365.1]
  BOLC102_C04P002410.1_BOLC102_V1 [CAN6822970.1]
CBM22+CBM22+CBM22+CBM22+GH10
  BOLC102_C08P060090.1_BOLC102_V1 [CAN6908289.1]
CBM43
  BOLBOS01_C02P070680.1_BOLBOS01_V1 [CAN6859252.1]
  BOLBOS01_C04P081530.1_BOLBOS01_V1 [CAN6844924.1]
  BOLBOS01_C08P031980.1_BOLBOS01_V1 [CAN6896259.1]
  BOLC102_C09P003080.1_BOLC102_V1 [CAN6853373.1]
  BOLBOS01_C04P070210.1_BOLBOS01_V1 [CAN6842660.1]
  BOLBOS01_C03P018340.1_BOLBOS01_V1 [CAN6813206.1]
  BOLBOS01_C04P062690.1_BOLBOS01_V1 [CAN6841157.1]
  BOLC102_C05P016970.1_BOLC102_V1 [CAN6886236.1]
  BOLC102_C03P063330.1_BOLC102_V1 [CAN6813365.1]
  BOLC102_C05P011750.1_BOLC102_V1 [CAN6885192.1]
  BOLBOS01_C04P081500.1_BOLBOS01_V1 [CAN6844918.1]
  BOLBOS01_C03P061130.1_BOLBOS01_V1 [CAN6821294.1]
  BOLC102_C04P075030.1_BOLC102_V1 (fragment) [CAN6836213.1]
  BOLC102_C09P072000.1_BOLC102_V1 [CAN6866242.1]
  BOLBOS01_C04P061950.1_BOLBOS01_V1 (fragment) [CAN6841009.1]
  BOLC102_C03P036330.1_BOLC102_V1 [CAN6808752.1]
  BOLC102_C02P040900.1_BOLC102_V1 [CAN6845772.1]
  BOLC102_C03P067600.1_BOLC102_V1 [CAN6814219.1]
  BOLC102_C04P075010.1_BOLC102_V1 [CAN6836209.1]
  BOLC102_C08P057150.1_BOLC102_V1 [CAN6907701.1]
  BOLBOS01_C08P064070.1_BOLBOS01_V1 [CAN6901935.1]
  BOLC102_C04P008440.1_BOLC102_V1 [CAN6824175.1]
  BOLC102_C08P041000.1_BOLC102_V1 (fragment) [CAN6904470.1]
  BOLBOS01_C04P048670.1_BOLBOS01_V1 [CAN6838353.1]
  BOLC102_C08P025780.1_BOLC102_V1 [CAN6902156.1]
  BOLBOS01_C04P047430.1_BOLBOS01_V1 [CAN6838105.1]
  BOLBOS01_C06P059720.1_BOLBOS01_V1 [CAN6936561.1]
  BOLC102_C02P030260.1_BOLC102_V1 [CAN6844023.1]
  BOLBOS01_C03P083040.1_BOLBOS01_V1 [CAN6824482.1]
  BOLBOS01_C06P048920.1_BOLBOS01_V1 [CAN6934402.1]
  BOLBOS01_C07P030630.1_BOLBOS01_V1 [CAN6909825.1]
  BOLC102_C04P062180.1_BOLC102_V1 [CAN6833643.1]
  BOLBOS01_C09P034720.1_BOLBOS01_V1 [CAN6867673.1]
  BOLBOS01_C05P007460.1_BOLBOS01_V1 [CAN6877824.1]
  BOLC102_C02P039920.1_BOLC102_V1 [CAN6845674.1]
  BOLBOS01_C09P008490.1_BOLBOS01_V1 [CAN6862645.1]
  BOLC102_C07P033560.1_BOLC102_V1 [CAN6875394.1]
  BOLBOS01_C04P081520.1_BOLBOS01_V1 [CAN6844922.1]
  BOLC102_C08P057160.1_BOLC102_V1 [CAN6907703.1]
  BOLC102_C07P049470.1_BOLC102_V1 [CAN6877745.1]
  BOLC102_C07P038360.1_BOLC102_V1 [CAN6875929.1]
  BOLBOS01_C09P034680.1_BOLBOS01_V1 (fragment) [CAN6867669.1]
  BOLC102_C02P068510.1_BOLC102_V1 [CAN6850711.1]
  BOLBOS01_C03P035940.1_BOLBOS01_V1 [CAN6816725.1]
  BOLC102_C06P057520.1_BOLC102_V1 [CAN6938894.1]
  BOLC102_C04P003740.1_BOLC102_V1 [CAN6823236.1]
  BOLBOS01_C09P073210.1_BOLBOS01_V1 [CAN6874361.1]
  BOLBOS01_C07P046830.1_BOLBOS01_V1 [CAN6912609.1]
  BOLBOS01_C04P069020.1_BOLBOS01_V1 [CAN6842422.1]
  BOLBOS01_C08P025980.1_BOLBOS01_V1 [CAN6895389.1]
  BOLBOS01_C05P011540.1_BOLBOS01_V1 [CAN6878640.1]
  BOLBOS01_C07P035960.1_BOLBOS01_V1 [CAN6910435.1]
  BOLC102_C02P057950.1_BOLC102_V1 [CAN6848599.1]
  BOLBOS01_C04P003690.1_BOLBOS01_V1 [CAN6830613.1]
  BOLBOS01_C08P064080.1_BOLBOS01_V1 [CAN6901937.1]
  BOLBOS01_C02P059620.1_BOLBOS01_V1 [CAN6857040.1]
  BOLBOS01_C07P030610.1_BOLBOS01_V1 [CAN6909823.1]
  BOLC102_C04P074970.1_BOLC102_V1 [CAN6836201.1]
  BOLC102_C04P044720.1_BOLC102_V1 [CAN6830151.1]
  BOLC102_C03P019090.1_BOLC102_V1 [CAN6807028.1]
  BOLBOS01_C06P042460.1_BOLBOS01_V1 [CAN6933110.1]
  BOLC102_C05P007520.1_BOLC102_V1 [CAN6884346.1]
  BOLC102_C07P022690.1_BOLC102_V1 [CAN6873220.1]
  BOLBOS01_C06P030060.1_BOLBOS01_V1 [CAN6930630.1]
  BOLBOS01_C02P041490.1_BOLBOS01_V1 [CAN6853414.1]
  BOLC102_C09P008080.1_BOLC102_V1 [CAN6854373.1]
  BOLBOS01_C02P031290.1_BOLBOS01_V1 [CAN6852066.1]
  BOLBOS01_C08P029620.1_BOLBOS01_V1 [CAN6896023.1]
  BOLC102_C07P045040.1_BOLC102_V1 (fragment) [CAN6876859.1]
  BOLC102_C06P058430.1_BOLC102_V1 [CAN6938985.1]
  BOLC102_C02P062090.1_BOLC102_V1 [CAN6849427.1]
  BOLC102_C06P047620.1_BOLC102_V1 [CAN6937904.1]
  BOLC102_C08P028270.1_BOLC102_V1 [CAN6902654.1]
  BOLBOS01_C02P040490.1_BOLBOS01_V1 [CAN6853214.1]
  BOLBOS01_C04P081550.1_BOLBOS01_V1 (fragment) [CAN6844928.1]
  BOLC102_C03P081490.1_BOLC102_V1 [CAN6816998.1]
  BOLC102_C05P029560.1_BOLC102_V1 [CAN6888754.1]
  BOLC102_C06P041190.1_BOLC102_V1 [CAN6937261.1]
  BOLC102_C04P075000.1_BOLC102_V1 [CAN6836207.1]
  BOLBOS01_C02P064810.1_BOLBOS01_V1 [CAN6858078.1]
  BOLC102_C08P035810.1_BOLC102_V1 [CAN6903850.1]
  BOLBOS01_C04P008290.1_BOLBOS01_V1 [CAN6831534.1]
  BOLC102_C04P045890.1_BOLC102_V1 [CAN6830386.1]
  BOLC102_C08P022420.1_BOLC102_V1 [CAN6901484.1]
  BOLBOS01_C06P058820.1_BOLBOS01_V1 [CAN6936381.1]
  BOLC102_C08P044280.1_BOLC102_V1 (fragment) [CAN6905126.1]
  BOLBOS01_C09P003080.1_BOLBOS01_V1 [CAN6861563.1]
  BOLBOS01_C08P039240.1_BOLBOS01_V1 [CAN6896985.1]
  BOLC102_C04P063420.1_BOLC102_V1 [CAN6833891.1]
  BOLC102_C06P028560.1_BOLC102_V1 [CAN6935234.1]
  BOLBOS01_C03P068990.1_BOLBOS01_V1 [CAN6822080.1]
  BOLC102_C08P008750.1_BOLC102_V1 (fragment) [CAN6898750.1]
  BOLBOS01_C05P017780.1_BOLBOS01_V1 [CAN6879888.1]
  BOLBOS01_C05P030550.1_BOLBOS01_V1 [CAN6882062.1]
  BOLC102_C07P049560.1_BOLC102_V1 [CAN6877763.1]
  BOLC102_C04P055610.1_BOLC102_V1 (fragment) [CAN6832329.1]
CBM45+CBM45
  BOLBOS01_C08P066310.1_BOLBOS01_V1 [CAN6902383.1]
  BOLC102_C01P020970.1_BOLC102_V1 [CAN6914474.1]
  BOLBOS01_C08P027170.1_BOLBOS01_V1 [CAN6895627.1]
  BOLC102_C07P058640.1_BOLC102_V1 [CAN6879579.1]
  BOLC102_C08P023480.1_BOLC102_V1 [CAN6901696.1]
  BOLC102_C08P059480.1_BOLC102_V1 [CAN6908167.1]
  BOLBOS01_C01P023790.1_BOLBOS01_V1 (fragment) [CAN6922094.1]
  BOLBOS01_C08P022400.1_BOLBOS01_V1 [CAN6894673.1]
  BOLBOS01_C07P056060.1_BOLBOS01_V1 [CAN6914455.1]
  BOLC102_C08P018630.1_BOLC102_V1 [CAN6900726.1]
CBM45+CBM45+GH13
  BOLC102_C06P048290.1_BOLC102_V1 [CAN6937971.1]
  BOLBOS01_C06P049610.1_BOLBOS01_V1 [CAN6934540.1]
CBM48
  BOLBOS01_C09P077570.1_BOLBOS01_V1 [CAN6875233.1]
  BOLBOS01_C08P025520.1_BOLBOS01_V1 [CAN6895297.1]
  BOLBOS01_C07P049970.1_BOLBOS01_V1 [CAN6913237.1]
  BOLBOS01_C08P020440.1_BOLBOS01_V1 [CAN6894281.1]
  BOLC102_C08P060660.1_BOLC102_V1 [CAN6908403.1]
  BOLBOS01_C02P012910.1_BOLBOS01_V1 [CAN6848936.1]
  BOLBOS01_C04P051780.1_BOLBOS01_V1 [CAN6838975.1]
  BOLC102_C09P076620.1_BOLC102_V1 [CAN6867166.1]
  BOLBOS01_C04P045720.1_BOLBOS01_V1 [CAN6837867.1]
  BOLC102_C09P058160.1_BOLC102_V1 [CAN6863474.1]
  BOLBOS01_C09P059760.1_BOLBOS01_V1 [CAN6871671.1]
  BOLC102_C05P007080.1_BOLC102_V1 [CAN6884258.1]
  BOLBOS01_C08P067520.1_BOLBOS01_V1 [CAN6902625.1]
  BOLBOS01_C05P007030.1_BOLBOS01_V1 [CAN6877738.1]
  BOLC102_C02P013000.1_BOLC102_V1 [CAN6840570.1]
  BOLBOS01_C08P041520.1_BOLBOS01_V1 [CAN6897425.1]
  BOLBOS01_C05P025250.1_BOLBOS01_V1 [CAN6881395.1]
  BOLBOS01_C03P040900.1_BOLBOS01_V1 [CAN6817717.1]
  BOLBOS01_C05P025680.1_BOLBOS01_V1 [CAN6881481.1]
  BOLC102_C04P043000.1_BOLC102_V1 [CAN6829842.1]
  BOLC102_C08P016270.1_BOLC102_V1 [CAN6900254.1]
  BOLBOS01_C03P040920.1_BOLBOS01_V1 (fragment) [CAN6817721.1]
  BOLC102_C04P049100.1_BOLC102_V1 [CAN6831027.1]
  BOLC102_C08P021950.1_BOLC102_V1 [CAN6901390.1]
  BOLC102_C05P023960.1_BOLC102_V1 [CAN6887634.1]
  BOLC102_C08P037760.1_BOLC102_V1 [CAN6904045.1]
  BOLC102_C07P052740.1_BOLC102_V1 [CAN6878399.1]
  BOLC102_C03P041520.1_BOLC102_V1 (fragment) [CAN6809271.1]
  BOLC102_C03P041490.1_BOLC102_V1 [CAN6809268.1]
CBM48+GH13
  BOLBOS01_C03P035580.1_BOLBOS01_V1 [CAN6816653.1]
  BOLBOS01_C08P012300.1_BOLBOS01_V1 [CAN6892652.1]
  BOLBOS01_C09P077450.1_BOLBOS01_V1 [CAN6875209.1]
  BOLC102_C09P076510.1_BOLC102_V1 [CAN6867144.1]
  BOLBOS01_C05P001910.1_BOLBOS01_V1 [CAN6876714.1]
  BOLC102_C09P075730.1_BOLC102_V1 [CAN6866988.1]
  BOLBOS01_C04P075770.1_BOLBOS01_V1 [CAN6843772.1]
  BOLC102_C03P035940.1_BOLC102_V1 [CAN6808713.1]
  BOLC102_C04P012950.1_BOLC102_V1 [CAN6825077.1]
  BOLC102_C04P069050.1_BOLC102_V1 [CAN6835017.1]
  BOLBOS01_C04P012490.1_BOLBOS01_V1 [CAN6832374.1]
  BOLC102_C08P000560.1_BOLC102_V1 [CAN6897112.1]
  BOLBOS01_C08P013190.1_BOLBOS01_V1 [CAN6892830.1]
  BOLBOS01_C04P007860.1_BOLBOS01_V1 [CAN6831448.1]
  BOLC102_C04P007970.1_BOLC102_V1 [CAN6824081.1]
  BOLC102_C05P001900.1_BOLC102_V1 [CAN6883222.1]
  BOLBOS01_C09P076570.1_BOLBOS01_V1 (fragment) [CAN6875035.1]
CBM49
  BOLBOS01_C03P069830.1_BOLBOS01_V1 [CAN6822164.1]
  BOLC102_C03P068530.1_BOLC102_V1 [CAN6814405.1]
CBM50
  BOLC102_C06P008710.1_BOLC102_V1 [CAN6931263.1]
  BOLC102_C03P097130.1_BOLC102_V1 [CAN6820119.1]
  BOLBOS01_C04P073240.1_BOLBOS01_V1 (fragment) [CAN6843266.1]
  BOLC102_C04P066410.1_BOLC102_V1 (fragment) [CAN6834489.1]
  BOLBOS01_C06P007350.1_BOLBOS01_V1 [CAN6927805.1]
  BOLBOS01_C06P007900.1_BOLBOS01_V1 (fragment) [CAN6927860.1]
  BOLBOS01_C03P098320.1_BOLBOS01_V1 [CAN6827538.1]
CBM50+CBM50
  BOLBOS01_C07P007420.1_BOLBOS01_V1 [CAN6905751.1]
  BOLC102_C04P056250.1_BOLC102_V1 (fragment) [CAN6832457.1]
  BOLBOS01_C04P058810.1_BOLBOS01_V1 [CAN6840381.1]
  BOLC102_C07P007400.1_BOLC102_V1 [CAN6870162.1]
  BOLC102_C03P063750.1_BOLC102_V1 [CAN6813449.1]
  BOLBOS01_C03P060740.1_BOLBOS01_V1 [CAN6821255.1]
CBM53
  BOLC102_C08P024320.1_BOLC102_V1 (fragment) [CAN6901864.1]
  BOLBOS01_C08P028080.1_BOLBOS01_V1 (fragment) [CAN6895809.1]
CBM53+CBM53+CBM53+GT5
  BOLC102_C08P024380.1_BOLC102_V1 [CAN6901876.1]
  BOLBOS01_C08P028120.1_BOLBOS01_V1 [CAN6895817.1]
CBM53+CBM53+CBM53+GT5+GT31
  BOLBOS01_C05P009790.1_BOLBOS01_V1 [CAN6878290.1]
  BOLC102_C05P009910.1_BOLC102_V1 [CAN6884824.1]
CBM57
  BOLBOS01_C06P052810.1_BOLBOS01_V1 [CAN6935179.1]
CBM95+GT92
  BOLC102_C01P015280.1_BOLC102_V1 [CAN6913336.1]
  BOLBOS01_C04P016640.1_BOLBOS01_V1 [CAN6833204.1]
  BOLBOS01_C03P090210.1_BOLBOS01_V1 [CAN6825916.1]
  BOLBOS01_C01P015430.1_BOLBOS01_V1 [CAN6920422.1]
  BOLC102_C03P088920.1_BOLC102_V1 [CAN6818484.1]
  BOLC102_C03P022890.1_BOLC102_V1 [CAN6807408.1]
  BOLBOS01_C07P028340.1_BOLBOS01_V1 [CAN6909596.1]
  BOLC102_C07P031390.1_BOLC102_V1 [CAN6874960.1]
  BOLC102_C04P016350.1_BOLC102_V1 [CAN6825757.1]
CBMnc
  BOLC102_C01P054950.1_BOLC102_V1 [CAN6920553.1]
  BOLBOS01_C02P063310.1_BOLBOS01_V1 [CAN6857778.1]
  BOLC102_C05P055770.1_BOLC102_V1 [CAN6893271.1]
  BOLC102_C02P049420.1_BOLC102_V1 [CAN6846893.1]
  BOLBOS01_C06P013140.1_BOLBOS01_V1 [CAN6928384.1]
  BOLC102_C07P018350.1_BOLC102_V1 [CAN6872352.1]
  BOLBOS01_C06P050160.1_BOLBOS01_V1 [CAN6934650.1]
  BOLBOS01_C07P041790.1_BOLBOS01_V1 [CAN6911601.1]
  BOLBOS01_C03P084870.1_BOLBOS01_V1 [CAN6824848.1]
  BOLC102_C05P031260.1_BOLC102_V1 [CAN6889094.1]
  BOLC102_C06P033690.1_BOLC102_V1 (fragment) [CAN6936260.1]
  BOLBOS01_C01P059150.1_BOLBOS01_V1 [CAN6925947.1]
  BOLC102_C03P100540.1_BOLC102_V1 [CAN6820801.1]
  BOLC102_C07P018500.1_BOLC102_V1 [CAN6872382.1]
  BOLC102_C03P083240.1_BOLC102_V1 [CAN6817348.1]
  BOLC102_C08P051210.1_BOLC102_V1 [CAN6906512.1]
  BOLBOS01_C03P103530.1_BOLBOS01_V1 [CAN6828580.1]
  BOLBOS01_C03P083380.1_BOLBOS01_V1 [CAN6824550.1]
  BOLBOS01_C05P032130.1_BOLBOS01_V1 [CAN6882220.1]
  BOLBOS01_C08P056000.1_BOLBOS01_V1 [CAN6900321.1]
  BOLC102_C05P029900.1_BOLC102_V1 [CAN6888822.1]
  BOLC102_C07P018330.1_BOLC102_V1 [CAN6872348.1]
  BOLBOS01_C07P045710.1_BOLBOS01_V1 [CAN6912385.1]
  BOLC102_C06P012750.1_BOLC102_V1 [CAN6932071.1]
  BOLBOS01_C05P057700.1_BOLBOS01_V1 (fragment) [CAN6886711.1]
  BOLBOS01_C06P012840.1_BOLBOS01_V1 [CAN6928354.1]
  BOLC102_C09P055370.1_BOLC102_V1 [CAN6862916.1]
  BOLC102_C02P028410.1_BOLC102_V1 [CAN6843653.1]
  BOLBOS01_C02P049780.1_BOLBOS01_V1 [CAN6855072.1]
  BOLC102_C06P028890.1_BOLC102_V1 [CAN6935300.1]
  BOLBOS01_C07P018410.1_BOLBOS01_V1 [CAN6907948.1]
  BOLC102_C06P017850.1_BOLC102_V1 [CAN6933091.1]
  BOLC102_C07P012050.1_BOLC102_V1 [CAN6871092.1]
  BOLC102_C02P033880.1_BOLC102_V1 [CAN6844747.1]
  BOLC102_C02P064390.1_BOLC102_V1 [CAN6849887.1]
  BOLBOS01_C07P026640.1_BOLBOS01_V1 [CAN6909426.1]
  BOLBOS01_C05P030870.1_BOLBOS01_V1 [CAN6882094.1]
  BOLC102_C05P039580.1_BOLC102_V1 [CAN6890113.1]
  BOLC102_C03P100530.1_BOLC102_V1 [CAN6820799.1]
  BOLC102_C05P005770.1_BOLC102_V1 [CAN6883996.1]
  BOLC102_C07P018400.1_BOLC102_V1 [CAN6872362.1]
  BOLBOS01_C07P011610.1_BOLBOS01_V1 [CAN6906589.1]
  BOLBOS01_C05P030880.1_BOLBOS01_V1 [CAN6882095.1]
  BOLC102_C02P031840.1_BOLC102_V1 [CAN6844339.1]
  BOLC102_C07P018420.1_BOLC102_V1 [CAN6872366.1]
  BOLC102_C03P081750.1_BOLC102_V1 [CAN6817050.1]
  BOLBOS01_C02P049910.1_BOLBOS01_V1 [CAN6855098.1]
  BOLC102_C07P018340.1_BOLC102_V1 [CAN6872350.1]
  BOLC102_C07P044650.1_BOLC102_V1 [CAN6876781.1]
  BOLBOS01_C03P103520.1_BOLBOS01_V1 [CAN6828578.1]
  BOLBOS01_C07P042040.1_BOLBOS01_V1 [CAN6911651.1]
  BOLC102_C07P044930.1_BOLC102_V1 [CAN6876837.1]
  BOLC102_C05P055710.1_BOLC102_V1 [CAN6893259.1]
  BOLBOS01_C02P032530.1_BOLBOS01_V1 [CAN6852190.1]
  BOLC102_C05P029890.1_BOLC102_V1 [CAN6888820.1]
  BOLBOS01_C09P057010.1_BOLBOS01_V1 [CAN6871121.1]
  BOLBOS01_C02P066900.1_BOLBOS01_V1 [CAN6858496.1]
  BOLBOS01_C06P030370.1_BOLBOS01_V1 [CAN6930692.1]
  BOLC102_C07P048450.1_BOLC102_V1 [CAN6877541.1]
  BOLBOS01_C05P030890.1_BOLBOS01_V1 [CAN6882096.1]
  BOLBOS01_C07P012060.1_BOLBOS01_V1 [CAN6906679.1]
  BOLC102_C02P048080.1_BOLC102_V1 (fragment) [CAN6846625.1]
  BOLBOS01_C05P041600.1_BOLBOS01_V1 [CAN6883491.1]
  BOLBOS01_C05P057710.1_BOLBOS01_V1 [CAN6886713.1]
  BOLBOS01_C02P029130.1_BOLBOS01_V1 [CAN6851850.1]
  BOLBOS01_C06P019360.1_BOLBOS01_V1 [CAN6929006.1]
  BOLC102_C06P048890.1_BOLC102_V1 [CAN6938031.1]
  BOLBOS01_C02P034700.1_BOLBOS01_V1 [CAN6852407.1]
  BOLC102_C05P029870.1_BOLC102_V1 [CAN6888816.1]
  BOLC102_C07P029560.1_BOLC102_V1 [CAN6874594.1]
  BOLBOS01_C07P018370.1_BOLBOS01_V1 [CAN6907940.1]
  BOLBOS01_C05P005650.1_BOLBOS01_V1 [CAN6877462.1]
  BOLC102_C06P051360.1_BOLC102_V1 [CAN6938278.1]
CBMnc+CBMnc
  BOLC102_C01P000410.1_BOLC102_V1 [CAN6910362.1]
  BOLC102_C03P076190.1_BOLC102_V1 [CAN6815938.1]
  BOLBOS01_C01P038620.1_BOLBOS01_V1 [CAN6923894.1]
  BOLBOS01_C05P029450.1_BOLBOS01_V1 [CAN6881952.1]
  BOLBOS01_C06P023360.1_BOLBOS01_V1 [CAN6929406.1]
  BOLBOS01_C08P041080.1_BOLBOS01_V1 [CAN6897337.1]
  BOLBOS01_C01P000480.1_BOLBOS01_V1 [CAN6917432.1]
  BOLC102_C07P068610.1_BOLC102_V1 [CAN6881560.1]
  BOLBOS01_C07P048420.1_BOLBOS01_V1 [CAN6912927.1]
  BOLC102_C05P028020.1_BOLC102_V1 [CAN6888446.1]
  BOLC102_C07P051120.1_BOLC102_V1 [CAN6878075.1]
  BOLBOS01_C04P056220.1_BOLBOS01_V1 [CAN6839863.1]
  BOLBOS01_C07P066350.1_BOLBOS01_V1 [CAN6916513.1]
  BOLBOS01_C01P000400.1_BOLBOS01_V1 [CAN6917416.1]
  BOLBOS01_C03P083340.1_BOLBOS01_V1 [CAN6824542.1]
  BOLC102_C01P035860.1_BOLC102_V1 [CAN6917036.1]
  BOLBOS01_C03P077290.1_BOLBOS01_V1 [CAN6823331.1]
  BOLC102_C04P053900.1_BOLC102_V1 [CAN6831987.1]
  BOLBOS01_C04P050920.1_BOLBOS01_V1 [CAN6838803.1]
  BOLC102_C08P037350.1_BOLC102_V1 [CAN6904004.1]
  BOLC102_C06P021860.1_BOLC102_V1 [CAN6933893.1]
CBMnc+CBMnc+CBMnc
  BOLBOS01_C03P083300.1_BOLBOS01_V1 [CAN6824534.1]
CBMnc+CBMnc+CBMnc+CBMnc+GH10
  BOLBOS01_C08P066930.1_BOLBOS01_V1 [CAN6902507.1]
CBMnc+CBMnc+CBMnc+GH10
  BOLC102_C09P023610.1_BOLC102_V1 [CAN6857479.1]
  BOLBOS01_C09P024640.1_BOLBOS01_V1 [CAN6865873.1]
CBMnc+CBMnc+GH10
  BOLBOS01_C09P041390.1_BOLBOS01_V1 [CAN6868340.1]
  BOLC102_C09P040380.1_BOLC102_V1 [CAN6860433.1]
CBMnc+GH10
  BOLC102_C07P065250.1_BOLC102_V1 [CAN6880888.1]
  BOLBOS01_C07P063000.1_BOLBOS01_V1 [CAN6915843.1]
  BOLC102_C03P082840.1_BOLC102_V1 [CAN6817268.1]
  BOLBOS01_C03P094040.1_BOLBOS01_V1 [CAN6826682.1]
  BOLBOS01_C03P084470.1_BOLBOS01_V1 [CAN6824768.1]
CBMnc+GH10+CBMnc+GH10
  BOLBOS01_C03P094060.1_BOLBOS01_V1 [CAN6826686.1]
CBMnc+GH10+CBMnc+GH10+CBMnc+GH10
  BOLC102_C03P092780.1_BOLC102_V1 (fragment) [CAN6819248.1]

This is Brassica oleracea (part 9 of 9).